Taurine and hypotaurine metabolism in Acinetobacter variabilis
Subsystem of 70346.7 (emmamglass/ProbioticsAndWomensHealth), a genome-scale metabolic model of Acinetobacter variabilis. It holds 3 reactions and 5 genes.
The model file names no subsystems; reactions are grouped by the subsystem or pathway that their identifiers have in BiGG, VMH, KEGG or MetaCyc, so a group may be only a fragment of its pathway.
Identifiers like achr:C2U31_11105 are KEGG genes, often of other species, which seem to stand in for this genome's matching genes.

- ATP + Acetate <-> Acetylphosphate + ADP in the cytosol. Acetate Kinase (Ec:2.7.2.1) (EC 2.7.2.15), encoded by achr:C2U31_11105 or asj:AsACE_CH00444.
- Phosphate + Acetyl-CoA <-> CoA + Acetylphosphate in the cytosol. Acetyl-Coa:Phosphate Acetyltransferase (EC 2.3.1.8), encoded by att:AMQ28_05490.
- Taurine + O2 + 2-Oxoglutarate -> Aminoacetaldehyde + CO2 + Succinate + Sulfite in the cytosol. Taurine, 2-oxoglutarate:O2 oxidoreductase (sulfite-forming) (EC 1.14.11.17), encoded by alw:FOB21_15295 or atn:FM020_10890.

Genes: achr:C2U31_11105, asj:AsACE_CH00444, alw:FOB21_15295, atn:FM020_10890, att:AMQ28_05490